Pathway: Monobactam biosynthesis - Humibacter sp. BT305
KEGG pathway hum00261
Organism: Humibacter sp. BT305 (Prokaryotes > Bacteria > Actinomycetota > Humibacter)
Derived from the reference map by orthology, which does not show that the pathway is active here.
Class: Metabolism > Biosynthesis of other secondary metabolites

[Reactions]
* L-Aspartate => 4-Phospho-L-aspartate. ATP + L-Aspartate <=> ADP + 4-Phospho-L-aspartate (R00480, EC 2.7.2.4). Catalysed by aspartate kinase: DVJ78_06980.
* Pyruvate + L-Aspartate 4-semialdehyde => (2S,4S)-4-Hydroxy-2,3,4,5-tetrahydrodipicolinate. L-Aspartate 4-semialdehyde + Pyruvate <=> (2S,4S)-4-Hydroxy-2,3,4,5-tetrahydrodipicolinate + H2O (R10147, EC 4.3.3.7). Catalysed by 4-hydroxy-tetrahydrodipicolinate synthase: DVJ78_14115.
* (2S,4S)-4-Hydroxy-2,3,4,5-tetrahydrodipicolinate => 2,3,4,5-Tetrahydrodipicolinate. 2,3,4,5-Tetrahydrodipicolinate + NAD+ + H2O <=> (2S,4S)-4-Hydroxy-2,3,4,5-tetrahydrodipicolinate + NADH + H+ (R04198, EC 1.17.1.8). Catalysed by 4-hydroxy-tetrahydrodipicolinate reductase: DVJ78_10815.
* (2S,4S)-4-Hydroxy-2,3,4,5-tetrahydrodipicolinate => 2,3,4,5-Tetrahydrodipicolinate. 2,3,4,5-Tetrahydrodipicolinate + NADP+ + H2O <=> (2S,4S)-4-Hydroxy-2,3,4,5-tetrahydrodipicolinate + NADPH + H+ (R04199, EC 1.17.1.8). Catalysed by 4-hydroxy-tetrahydrodipicolinate reductase: DVJ78_10815.

[Other genes on the map]
* DVJ78_06985: aspartate-semialdehyde dehydrogenase [K00133; EC 1.2.1.11]
